Solute transport > primary active transport > V-type ATPase complex > peripheral V1 subcomplex > subunit C
Musa acuminata, MapMan bin assignment (PLAZA 5.0)

Identifier: 24.1.1.2.3
Parent bin: Solute transport > primary active transport > V-type ATPase complex > peripheral V1 subcomplex

Genes assigned to this bin (2):
- Ma00_g03130
- Ma04_g08830
